# External stimuli response > symbiont > symbiosis signalling pathway > transcription factor (NIN)

Organism: Salvia bowleyana
Source: MapMan bin assignment (PLAZA 5.0)

Genes assigned to this bin (7):
SalBow1G0991, SalBow2G0367, SalBow3G2285, SalBow5G1701, SalBow5G5349, SalBow6G6638, SalBow7G0713

Identifier: 26.10.1.8
Parent bin: External stimuli response > symbiont > symbiosis signalling pathway
